Type III secretion system in Oerskovia KBS0722

Genome GCF_005937995.2 (Actinomycetota); 2 of 37 orthologous groups present.

- SctN, Flagellar biosynthesis/Type III secretion system ATPase FliI/YscN/InvC/EscN, SctN family (COG1157): FFI11_RS07835 (WP_246857809.1, 458 aa)
- SctQ, Flagellar biosynthesis/Type III secretion system protein FliN/YscQ/SpaO/HrcQ, SctQ family (COG1886): FFI11_RS07885 (WP_138825759.1, 234 aa)
Not found in this genome: FlgN (COG3418), MltE (COG0741), LcrH (COG6021), LcrQ (COG6030), SctA (COG6009), SctB (COG6010), SctD (COG6011), SctE (COG5613), SctF (COG6012), SctG (COG3126), SctI (COG6013), SctJ (COG4669), SctK (COG6014), SctL (COG1317), SctO (COG6015), SctP (COG6016), SctR (COG4790), SctS (COG4794), SctT (COG4791), SctU (COG4792), SctV (COG4789), SctW (COG6017), SycN (COG6023), TyeA (COG6024), YlqH (COG2257), YopE (COG6025), YopH (COG5599), YopM (COG4886), YopP (COG6026), YopR (COG6028), YopT (COG6029), YscB (COG6020), YscE (COG6019), YscG (COG6018), YscX (COG6022)
